MapMan bin: Cell cycle organisation > organelle division > plastid division > peptidoglycan system > UDP-N-acetylmuramic acid pentapeptide formation > enzyme MurE
Species: Elaeis guineensis
Database: MapMan bin assignment (PLAZA 5.0)
Identifier: 13.6.1.8.2.3
Parent bin: Cell cycle organisation > organelle division > plastid division > peptidoglycan system > UDP-N-acetylmuramic acid pentapeptide formation

Genes assigned to this bin (4):
p5.00_sc00017_p0168, p5.00_sc00097_p0008, p5.00_sc00196_p0006, p5.00_sc00197_p0046
